Heparan sulfate biosynthesis in Bagarius yarrelli

Class: Glycan metabolism. Proteins placed by automatic annotation (unreviewed entries).

Member: [heparan sulfate]-glucosamine N-sulfotransferase (EC 2.8.2.8). Genes: Baya_4081 (A0A556TXH5)
  alpha-D-glucosaminyl-[heparan sulfate](n) + 3'-phosphoadenylyl sulfate = N-sulfo-alpha-D-glucosaminyl-[heparan sulfate](n) + adenosine 3',5'-bisphosphate + 2 H(+) [RHEA:21980]
Member: protein xylosyltransferase (EC 2.4.2.26). Genes: Baya_4256 (A0A556TVY0), Baya_16781 (A0A556VWI1)
  L-seryl-[protein] + UDP-alpha-D-xylose = 3-O-(beta-D-xylosyl)-L-seryl-[protein] + UDP + H(+) [RHEA:50192]
Other members. Genes: Baya_0782 (A0A556TJ84), Baya_1964 (A0A556TML5), Baya_10651 (A0A556UGU4), Baya_11114 (A0A556UZV7)
